5,6,7,8-tetrahydromethanopterin biosynthesis in Haladaptatus paucihalophilus DX253

Class: Cofactor biosynthesis. Proteins placed by automatic annotation (unreviewed entries).

Member: GTP cyclohydrolase IV (EC 3.5.4.39). Genes: mptA (SAMN05444342_1815, E7QNN7)
  GTP + H2O = 7,8-dihydroneopterin 2',3'-cyclic phosphate + formate + diphosphate + H(+) [RHEA:25860]
Member: beta-ribofuranosylphenol 5'-phosphate synthase (EC 2.4.2.54). Genes: SAMN05444342_1625 (E7QR21)
  5-phospho-alpha-D-ribose 1-diphosphate + 4-hydroxybenzoate + H(+) = 4-(beta-D-ribofuranosyl)phenol 5'-phosphate + CO2 + diphosphate [RHEA:48556]
